# Aminoacyl-tRNA biosynthesis - Streptococcus pseudopneumoniae
KEGG pathway std00970
Organism: Streptococcus pseudopneumoniae (Prokaryotes > Bacteria > Bacilli > Streptococcus)
Genes are placed on KEGG's reference pathway by orthology. The organism may not use every step.
Class: Genetic Information Processing > Translation

## Reactions
L-Tyrosine => L-Tyrosyl-tRNA(Tyr). ATP + L-Tyrosine + tRNA(Tyr) <=> AMP + Diphosphate + L-Tyrosyl-tRNA(Tyr) (R02918, EC 6.1.1.1). Catalysed by tyrosyl-tRNA synthetase: SPPN_10650.
L-Alanine => L-Alanyl-tRNA. ATP + L-Alanine + tRNA(Ala) <=> AMP + Diphosphate + L-Alanyl-tRNA (R03038, EC 6.1.1.7). Catalysed by alanyl-tRNA synthetase: alaS (SPPN_06845).
L-Arginine => L-Arginyl-tRNA(Arg). ATP + L-Arginine + tRNA(Arg) <=> AMP + Diphosphate + L-Arginyl-tRNA(Arg) (R03646, EC 6.1.1.19). Catalysed by arginyl-tRNA synthetase: argS (SPPN_10550).
L-Asparagine => L-Asparaginyl-tRNA(Asn). ATP + L-Asparagine + tRNA(Asn) <=> AMP + Diphosphate + L-Asparaginyl-tRNA(Asn) (R03648, EC 6.1.1.22). Catalysed by asparaginyl-tRNA synthetase: asnC (SPPN_07565).
L-Asparaginyl-tRNA(Asn) => L-Aspartyl-tRNA(Asn). L-Asparaginyl-tRNA(Asn) + L-Glutamate + Orthophosphate + ADP <=> L-Aspartyl-tRNA(Asn) + L-Glutamine + ATP + H2O (R04212, EC 6.3.5.6). Catalysed by aspartyl-tRNA(Asn)/glutamyl-tRNA(Gln) amidotransferase subunit A: gatA (SPPN_02725); aspartyl-tRNA(Asn)/glutamyl-tRNA(Gln) amidotransferase subunit B: gatB (SPPN_02720); aspartyl-tRNA(Asn)/glutamyl-tRNA(Gln) amidotransferase subunit C: gatC (SPPN_02730).
L-Cysteine => L-Cysteinyl-tRNA(Cys). ATP + L-Cysteine + tRNA(Cys) <=> AMP + Diphosphate + L-Cysteinyl-tRNA(Cys) (R03650, EC 6.1.1.16). Catalysed by cysteinyl-tRNA synthetase: cysS (SPPN_03130).
L-Glutamate => L-Glutamyl-tRNA(Gln). ATP + L-Glutamate + tRNA(Gln) <=> AMP + Diphosphate + L-Glutamyl-tRNA(Gln) (R03651, EC 6.1.1.24). Catalysed by nondiscriminating glutamyl-tRNA synthetase: gltX (SPPN_10510).
Glutaminyl-tRNA => L-Glutamyl-tRNA(Gln). Glutaminyl-tRNA + L-Glutamate + Orthophosphate + ADP <=> L-Glutamyl-tRNA(Gln) + L-Glutamine + ATP + H2O (R03905, EC 6.3.5.7). Catalysed by aspartyl-tRNA(Asn)/glutamyl-tRNA(Gln) amidotransferase subunit A: gatA; aspartyl-tRNA(Asn)/glutamyl-tRNA(Gln) amidotransferase subunit B: gatB; aspartyl-tRNA(Asn)/glutamyl-tRNA(Gln) amidotransferase subunit C: gatC.
Glycine => Glycyl-tRNA(Gly). ATP + Glycine + tRNA(Gly) <=> AMP + Diphosphate + Glycyl-tRNA(Gly) (R03654, EC 6.1.1.14). Catalysed by glycyl-tRNA synthetase alpha chain: glyQ (SPPN_07265); glycyl-tRNA synthetase beta chain: glyS (SPPN_07260).
L-Histidine => L-Histidyl-tRNA(His). ATP + L-Histidine + tRNA(His) <=> AMP + Diphosphate + L-Histidyl-tRNA(His) (R03655, EC 6.1.1.21). Catalysed by histidyl-tRNA synthetase: hisS (SPPN_10800).
L-Isoleucine => L-Isoleucyl-tRNA(Ile). ATP + L-Isoleucine + tRNA(Ile) <=> AMP + Diphosphate + L-Isoleucyl-tRNA(Ile) (R03656, EC 6.1.1.5). Catalysed by isoleucyl-tRNA synthetase: ileS (SPPN_08080).
L-Leucine => L-Leucyl-tRNA. ATP + L-Leucine + tRNA(Leu) <=> AMP + Diphosphate + L-Leucyl-tRNA (R03657, EC 6.1.1.4). Catalysed by leucyl-tRNA synthetase: leuS (SPPN_01960).
L-Lysine => L-Lysyl-tRNA. ATP + L-Lysine + tRNA(Lys) <=> AMP + Diphosphate + L-Lysyl-tRNA (R03658, EC 6.1.1.6). Catalysed by lysyl-tRNA synthetase, class II: lysS (SPPN_03605).
L-Methionine => L-Methionyl-tRNA. ATP + L-Methionine + tRNA(Met) <=> AMP + Diphosphate + L-Methionyl-tRNA (R03659, EC 6.1.1.10). Catalysed by methionyl-tRNA synthetase: SPPN_04035.
L-Methionyl-tRNA + 10-Formyltetrahydrofolate <=> Tetrahydrofolate + N-Formylmethionyl-tRNA (R03940, EC 2.1.2.9). Catalysed by methionyl-tRNA formyltransferase: fmt (SPPN_09250).
L-Phenylalanine => L-Phenylalanyl-tRNA(Phe). ATP + L-Phenylalanine + tRNA(Phe) <=> AMP + Diphosphate + L-Phenylalanyl-tRNA(Phe) (R03660, EC 6.1.1.20). Catalysed by phenylalanyl-tRNA synthetase alpha chain: pheS (SPPN_03070); phenylalanyl-tRNA synthetase beta chain: pheT (SPPN_03080).
L-Proline => L-Prolyl-tRNA(Pro). ATP + L-Proline + tRNA(Pro) <=> AMP + Diphosphate + L-Prolyl-tRNA(Pro) (R03661, EC 6.1.1.15). Catalysed by prolyl-tRNA synthetase: SPPN_02010.
L-Serine => L-Seryl-tRNA(Ser). ATP + L-Serine + tRNA(Ser) <=> AMP + Diphosphate + L-Seryl-tRNA(Ser) (R03662, EC 6.1.1.11). Catalysed by seryl-tRNA synthetase: SPPN_02625.
L-Threonine => L-Threonyl-tRNA(Thr). ATP + L-Threonine + tRNA(Thr) <=> AMP + Diphosphate + L-Threonyl-tRNA(Thr) (R03663, EC 6.1.1.3). Catalysed by threonyl-tRNA synthetase: thrS (SPPN_07950).
L-Tryptophan => L-Tryptophanyl-tRNA(Trp). ATP + L-Tryptophan + tRNA(Trp) <=> AMP + Diphosphate + L-Tryptophanyl-tRNA(Trp) (R03664, EC 6.1.1.2). Catalysed by tryptophanyl-tRNA synthetase: SPPN_11340.
L-Valine => L-Valyl-tRNA(Val). ATP + L-Valine + tRNA(Val) <=> AMP + Diphosphate + L-Valyl-tRNA(Val) (R03665, EC 6.1.1.9). Catalysed by valyl-tRNA synthetase: valS (SPPN_03025).
L-Aspartate => L-Aspartyl-tRNA(Asp). tRNA(Asp) + L-Aspartate + ATP <=> L-Aspartyl-tRNA(Asp) + Diphosphate + AMP (R05577, EC 6.1.1.12). Catalysed by aspartyl-tRNA synthetase: aspS (SPPN_10765).
L-Glutamate => L-Glutamyl-tRNA(Glu). tRNA(Glu) + L-Glutamate + ATP <=> L-Glutamyl-tRNA(Glu) + Diphosphate + AMP (R05578, EC 6.1.1.24). Catalysed by nondiscriminating glutamyl-tRNA synthetase: gltX.
L-Serine => L-Seryl-tRNA(Sec). ATP + L-Serine + tRNA(Sec) <=> AMP + Diphosphate + L-Seryl-tRNA(Sec) (R08218, EC 6.1.1.11). Catalysed by seryl-tRNA synthetase: SPPN_02625.

## Other genes on the map
SPPN_t11471: tRNA-Ala [K14218]
SPPN_t11405: tRNA-Arg [K14219]
SPPN_t11409: tRNA-Arg [K14219]
SPPN_t11457: tRNA-Arg [K14219]
SPPN_t11477: tRNA-Arg [K14219]
SPPN_t11473: tRNA-Asn [K14220]
SPPN_t11469: tRNA-Asp [K14221]
SPPN_t11451: tRNA-Cys [K14222]
SPPN_t11401: tRNA-Gln [K14223]
SPPN_t11417: tRNA-Gln [K14223]
SPPN_t11453: tRNA-Glu [K14224]
SPPN_t11475: tRNA-Glu [K14224]
SPPN_t11433: tRNA-Gly [K14225]
SPPN_t11439: tRNA-Gly [K14225]
SPPN_t11461: tRNA-Gly [K14225]
SPPN_t11419: tRNA-His [K14226]
SPPN_t11431: tRNA-Ile [K14227]
SPPN_t11437: tRNA-Ile [K14227]
SPPN_t11411: tRNA-Leu [K14228]
SPPN_t11415: tRNA-Leu [K14228]
SPPN_t11459: tRNA-Leu [K14228]
SPPN_t11465: tRNA-Leu [K14228]
SPPN_t11413: tRNA-Lys [K14229]
SPPN_t11467: tRNA-Lys [K14229]
SPPN_t11427: tRNA-Met [K14230]
SPPN_t11443: tRNA-Met [K14230]
SPPN_t11447: tRNA-Met [K14230]
SPPN_t11449: tRNA-Met [K14230]
SPPN_t11425: tRNA-Phe [K14231]
SPPN_t11441: tRNA-Phe [K14231]
SPPN_t11455: tRNA-Pro [K14232]
SPPN_t11403: tRNA-Ser [K14233]
SPPN_t11429: tRNA-Ser [K14233]
SPPN_t11435: tRNA-Ser [K14233]
SPPN_t11445: tRNA-Ser [K14233]
SPPN_t11407: tRNA-Thr [K14234]
SPPN_t11463: tRNA-Thr [K14234]
SPPN_t11397: tRNA-Trp [K14235]
SPPN_t11421: tRNA-Trp [K14235]
SPPN_t11399: tRNA-Tyr [K14236]
SPPN_t11423: tRNA-Tyr [K14236]
